# Lipoic acid metabolism - Candidatus Enterovibrio altilux
KEGG pathway elux00785
Organism: Candidatus Enterovibrio altilux (Prokaryotes > Bacteria > other Gammaproteobacteria > Enterovibrio)
The steps and any description are KEGG's general ones. This genome's genes are matched to them by orthology.
Class: Metabolism > Metabolism of cofactors and vitamins

[Pyruvate oxidation, pyruvate => acetyl-CoA (module M00307, complete in this genome)]
(1) Pyruvate + Thiamin diphosphate => 2-(alpha-Hydroxyethyl)thiamine diphosphate. Pyruvate + Thiamin diphosphate <=> 2-(alpha-Hydroxyethyl)thiamine diphosphate + CO2 (R00014, EC 1.2.4.1). Catalysed by pyruvate dehydrogenase E1 component: BTN50_0001.
(2) 2-(alpha-Hydroxyethyl)thiamine diphosphate + Enzyme N6-(lipoyl)lysine <=> [Dihydrolipoyllysine-residue acetyltransferase] S-acetyldihydrolipoyllysine + Thiamin diphosphate (R03270, EC 1.2.4.1). Catalysed by pyruvate dehydrogenase E1 component: BTN50_0001.
(3) [Dihydrolipoyllysine-residue acetyltransferase] S-acetyldihydrolipoyllysine => Acetyl-CoA + Enzyme N6-(dihydrolipoyl)lysine. Acetyl-CoA + Enzyme N6-(dihydrolipoyl)lysine <=> CoA + [Dihydrolipoyllysine-residue acetyltransferase] S-acetyldihydrolipoyllysine (R02569, EC 2.3.1.12). Catalysed by pyruvate dehydrogenase E2 component (dihydrolipoyllysine-residue acetyltransferase): BTN50_1792.
  Alternative to steps 1-3: Pyruvate => Acetyl-CoA. Pyruvate + CoA + NAD+ <=> Acetyl-CoA + CO2 + NADH + H+ (R00209, EC 1.2.1.104). Catalysed by pyruvate dehydrogenase E1 component: BTN50_0001; dihydrolipoyl dehydrogenase: BTN50_1793; pyruvate dehydrogenase E2 component (dihydrolipoyllysine-residue acetyltransferase): BTN50_1792.
(4) Enzyme N6-(dihydrolipoyl)lysine <=> Enzyme N6-(lipoyl)lysine. Enzyme N6-(dihydrolipoyl)lysine + NAD+ <=> Enzyme N6-(lipoyl)lysine + NADH + H+ (R07618, EC 1.8.1.4). Catalysed by dihydrolipoyl dehydrogenase: BTN50_1793.

[Lipoic acid biosynthesis, plants and bacteria, octanoyl-ACP => dihydrolipoyl-E2/H (module M00881, complete in this genome)]
(1) Octanoyl-[acp] => [Lipoyl-carrier protein E2]-N6-octanoyl-L-lysine. Octanoyl-[acp] + Lipoyl-carrier protein E2 <=> [Lipoyl-carrier protein E2]-N6-octanoyl-L-lysine + Acyl-carrier protein (R12427, EC 2.3.1.181). Catalysed by lipoyl(octanoyl) transferase: BTN50_1409.
(2) [Lipoyl-carrier protein E2]-N6-octanoyl-L-lysine => Enzyme N6-(dihydrolipoyl)lysine. [Lipoyl-carrier protein E2]-N6-octanoyl-L-lysine + [Fe-S] cluster scaffold protein carrying a [4Fe-4S]2+ cluster + 2 S-Adenosyl-L-methionine + 2 Reduced [2Fe-2S] ferredoxin + 8 H+ <=> Enzyme N6-(dihydrolipoyl)lysine + [Fe-S] cluster scaffold protein + 2 Hydrogen sulfide + 4 Fe2+ + 2 L-Methionine + 2 5'-Deoxyadenosine + 2 Oxidized [2Fe-2S] ferredoxin (R12423, EC 2.8.1.8). Catalysed by lipoyl synthase: BTN50_1410.
(3) From the substrate of step 1: Octanoyl-[acp] => [Glycine cleavage system H]-N6-octanoyl-L-lysine. Octanoyl-[acp] + Glycine cleavage system H <=> [Glycine cleavage system H]-N6-octanoyl-L-lysine + Acyl-carrier protein (R12428, EC 2.3.1.181). Catalysed by lipoyl(octanoyl) transferase: BTN50_1409.
(4) [Glycine cleavage system H]-N6-octanoyl-L-lysine => Dihydrolipoylprotein. [Glycine cleavage system H]-N6-octanoyl-L-lysine + [Fe-S] cluster scaffold protein carrying a [4Fe-4S]2+ cluster + 2 S-Adenosyl-L-methionine + 2 Reduced [2Fe-2S] ferredoxin + 8 H+ <=> Dihydrolipoylprotein + [Fe-S] cluster scaffold protein + 2 Hydrogen sulfide + 4 Fe2+ + 2 L-Methionine + 2 5'-Deoxyadenosine + 2 Oxidized [2Fe-2S] ferredoxin (R12424, EC 2.8.1.8). Catalysed by lipoyl synthase: BTN50_1410.

[Further reactions]
  Dihydrolipoylprotein <=> Lipoylprotein. Dihydrolipoylprotein + NAD+ <=> Lipoylprotein + NADH + H+ (R03815, EC 1.8.1.4). Catalysed by dihydrolipoyl dehydrogenase: BTN50_1793.
  2-Oxoglutarate + Thiamin diphosphate => 3-Carboxy-1-hydroxypropyl-ThPP. 2-Oxoglutarate + Thiamin diphosphate <=> 3-Carboxy-1-hydroxypropyl-ThPP + CO2 (R00621, EC 1.2.4.2). Catalysed by 2-oxoglutarate dehydrogenase E1 component: BTN50_1979.
  3-Carboxy-1-hydroxypropyl-ThPP + Enzyme N6-(lipoyl)lysine <=> [Dihydrolipoyllysine-residue succinyltransferase] S-succinyldihydrolipoyllysine + Thiamin diphosphate (R03316, EC 1.2.4.2). Catalysed by 2-oxoglutarate dehydrogenase E1 component: BTN50_1979.
  [Dihydrolipoyllysine-residue succinyltransferase] S-glutaryldihydrolipoyllysine => Enzyme N6-(dihydrolipoyl)lysine + Glutaryl-CoA. Glutaryl-CoA + Enzyme N6-(dihydrolipoyl)lysine <=> CoA + [Dihydrolipoyllysine-residue succinyltransferase] S-glutaryldihydrolipoyllysine (R02571, EC 2.3.1.61). Catalysed by 2-oxoglutarate dehydrogenase E2 component (dihydrolipoamide succinyltransferase): BTN50_1980.
  [Dihydrolipoyllysine-residue succinyltransferase] S-succinyldihydrolipoyllysine => Succinyl-CoA + Enzyme N6-(dihydrolipoyl)lysine. Succinyl-CoA + Enzyme N6-(dihydrolipoyl)lysine <=> CoA + [Dihydrolipoyllysine-residue succinyltransferase] S-succinyldihydrolipoyllysine (R02570, EC 2.3.1.61). Catalysed by 2-oxoglutarate dehydrogenase E2 component (dihydrolipoamide succinyltransferase): BTN50_1980.

[Modules complete in this genome]
  Pyruvate oxidation, pyruvate => acetyl-CoA (M00307)
  Lipoic acid biosynthesis, plants and bacteria, octanoyl-ACP => dihydrolipoyl-E2/H (M00881)
